A KEGG organism pathway
Organism: Cohnella cholangitidis (Prokaryotes > Bacteria > Bacilli > Cohnella)
Genes are placed on KEGG's reference pathway by orthology. The organism may not use every step.

Reactions
- L-Formylkynurenine => L-Kynurenine. L-Formylkynurenine + H2O <=> Formate + L-Kynurenine (R01959, EC 3.5.1.9). Catalysed by arylformamidase: FPL14_07145.
- 3-Hydroxyanthranilate => Cinnavalininate. 2 3-Hydroxyanthranilate + 4 Oxygen <=> Cinnavalininate + 2 Superoxide + 2 Hydrogen peroxide + 2 H+ (R02670, EC 1.11.1.6). Catalysed by catalase: FPL14_08425, FPL14_08580, FPL14_13220.
- Indole-3-acetaldehyde => Indole-3-acetate. Indole-3-acetaldehyde + NAD+ + H2O <=> Indole-3-acetate + NADH + H+ (R02678, EC 1.2.1.3). Catalysed by aldehyde dehydrogenase (NAD+): FPL14_08005.
- Formylanthranilate => Anthranilate. Formylanthranilate + H2O <=> Formate + Anthranilate (R00988, EC 3.5.1.9). Catalysed by arylformamidase: FPL14_07145.
- 2-Oxoadipate => Glutaryl-CoA. 2-Oxoadipate + CoA + NAD+ <=> Glutaryl-CoA + CO2 + NADH + H+ (R01933, EC 1.2.1.-). Catalysed by dihydrolipoyl dehydrogenase: lpdA (FPL14_26325), lpdA (FPL14_28145); 2-oxoglutarate dehydrogenase E2 component (dihydrolipoamide succinyltransferase): odhB (FPL14_08310).
- 5-Hydroxy-N-formylkynurenine => 5-Hydroxykynurenine. 5-Hydroxy-N-formylkynurenine + H2O <=> 5-Hydroxykynurenine + Formate (R04911, EC 3.5.1.9). Catalysed by arylformamidase: FPL14_07145.
- 5-Hydroxyindoleacetaldehyde => 5-Hydroxyindoleacetate. 5-Hydroxyindoleacetaldehyde + NAD+ + H2O <=> 5-Hydroxyindoleacetate + H+ + NADH (R04903, EC 1.2.1.3). Catalysed by aldehyde dehydrogenase (NAD+): FPL14_08005.

Compounds on the reference map, across all species
Acetyl-CoA; L-Tryptophan; Anthranilate; 2-Oxoadipate; L-Kynurenine; Indolepyruvate; Acetoacetyl-CoA; Tryptamine; Indole; Glutaryl-CoA; 3-Hydroxyanthranilate; Indole-3-acetaldehyde; 5-Hydroxy-L-tryptophan; Serotonin; Crotonoyl-CoA; Indole-3-acetate; Indole-3-ethanol; N-Acetylserotonin; 7,8-Dihydroxykynurenate; (S)-3-Hydroxybutanoyl-CoA; 7,8-Dihydro-7,8-dihydroxykynurenate; 4-(2-Aminophenyl)-2,4-dioxobutanoate; Melatonin; 4-Hydroxy-2-quinolinecarboxylic acid; 2-Aminophenol; 2-Aminophenoxazin-3-one; N-Acetylisatin; 2-Aminomuconate; N-Acetylindoxyl; Xanthurenic acid; (Indol-3-yl)acetamide; L-Formylkynurenine; 2,3-Dihydroxyindole; Indole-3-acetaldehyde oxime; 3-Indoleacetonitrile; 3-Hydroxy-L-kynurenine; (Indol-3-yl)glycolaldehyde; gamma-Oxalocrotonate; 2-Formylaminobenzaldehyde; Quinolinate; 2-Aminomuconate semialdehyde; 2-Amino-3-carboxymuconate semialdehyde; 5-Hydroxyindoleacetaldehyde; 5-Hydroxyindoleacetate; 3-Hydroxykynurenamine; 4,8-Dihydroxyquinoline; 5-Hydroxykynurenamine; 4,6-Dihydroxyquinoline; Cinnavalininate; 5-(3'-Carboxy-3'-oxopropenyl)-4,6-dihydroxypicolinate; Formyl-N-acetyl-5-methoxykynurenamine; 6-Hydroxymelatonin; 3-Methylindolepyruvate; 4-(2-Amino-3-hydroxyphenyl)-2,4-dioxobutanoate; 5-Hydroxyindolepyruvate; Formyl-5-hydroxykynurenamine; 5-Hydroxy-N-formylkynurenine; 5-Hydroxykynurenine; 4-(2-Amino-5-hydroxyphenyl)-2,4-dioxobutanoate; Formylanthranilate; 5-(2'-Formylethyl)-4,6-dihydroxypicolinate; 5-(2'-Carboxyethyl)-4,6-dihydroxypicolinate; 5-(3'-Carboxy-3'-oxopropyl)-4,6-dihydroxypicolinate; Indoxyl; 5-Methoxytryptamine; 5-Methoxyindoleacetate; 6-Hydroxykynurenate; 8-Methoxykynurenate; 3-Methoxyanthranilate; 5-Hydroxyindoleacetylglycine; 3-Methyldioxyindole; 2-Formaminobenzoylacetate; Glucobrassicin; N-Methylserotonin; N-Methyltryptamine; Skatole; Picolinic acid; Indolylmethylthiohydroximate; Indolylmethyl-desulfoglucosinolate; S-(Indolylmethylthiohydroximoyl)-L-cysteine; N-Hydroxyl-tryptamine; (R)-(Indol-3-yl)lactate; 2-Oxoindole-3-acetate

This pathway is Tryptophan metabolism - Cohnella cholangitidis.
KEGG pathway cchl00380
Class: Metabolism > Amino acid metabolism

Related pathways
- Glycolysis / Gluconeogenesis; Benzoate degradation; Phenylalanine, tyrosine and tryptophan biosynthesis; Nicotinate and nicotinamide metabolism
